Selenocysteinyl-tRNA(Sec) biosynthesis in Diaphorina citri

Class: Aminoacyl-tRNA biosynthesis. Proteins placed by automatic annotation (unreviewed entries).

Sub-pathway: selenocysteinyl-tRNA(Sec) from L-seryl-tRNA(Sec) (archaeal/eukaryal route)
Step 2 of 2: O-phospho-L-seryl-tRNA(Sec):L-selenocysteinyl-tRNA synthase (EC 2.9.1.2). Genes: LOC103517483 (A0A3Q0JAB5)
  O-phospho-L-seryl-tRNA(Sec) + selenophosphate + H2O = L-selenocysteinyl-tRNA(Sec) + 2 phosphate [RHEA:25041]
